A KEGG organism pathway
Organism: Megasphaera sueciensis (Prokaryotes > Bacteria > other Bacillota > Megasphaera)
Projected from a reference pathway through KEGG orthologs, so not all of it need apply to this organism.
Only part of this genome's gene assignments is listed here.

## Reactions
Pyruvate => Acetyl-CoA. Acetyl-CoA + Formate <=> CoA + Pyruvate (R00212, EC 2.3.1.54). Catalysed by formate C-acetyltransferase: pflB (NXG62_12055).

This pathway is Butanoate metabolism - Megasphaera sueciensis.
KEGG pathway msue00650
Class: Metabolism > Carbohydrate metabolism
